Exopolysaccharide biosynthesis - Vibrio harveyi
KEGG pathway vhr00543
Organism: Vibrio harveyi (Prokaryotes > Bacteria > other Gammaproteobacteria > Vibrio)
Projected from a reference pathway through KEGG orthologs, so not all of it need apply to this organism.
Class: Metabolism > Glycan biosynthesis and metabolism

Genes
  AL538_22120: undecaprenyl-phosphate glucose phosphotransferase [K03606; EC 2.7.8.31]
  AL538_08235: serine O-acetyltransferase [K00640; EC 2.3.1.30]
